One subsystem of EMBL GEMs Domibacillus antri XD80, a genome-scale metabolic model of Domibacillus antri XD80: 62 reactions and 63 genes.
The model file names no subsystems; reactions are grouped by the subsystem or pathway that their identifiers have in BiGG, VMH, KEGG or MetaCyc, so a group may be only a fragment of its pathway.

1. 2 Phosphoglycolate transport inout via proton symport
   H+ [extracellular space] + 2-Phosphoglycolate [extracellular space] ⇌ 2-Phosphoglycolate [cytosol] + H+ [cytosol]

2. L arabinitol transport via passive diffusion
   L Arabinitol [extracellular space] ⇌ L Arabinitol [cytosol]

3. Butanesulfonate transport via ABC system
   ATP [cytosol] + H2O [cytosol] + Butanesulfonate [extracellular space] → ADP [cytosol] + H+ [cytosol] + Phosphate [cytosol] + Butanesulfonate [cytosol]
   Genes: WP_075396749.1 and WP_075398479.1 and WP_075399427.1

4. Calcium transport inout via proton antiporter
   Calcium [cytosol] + H+ [extracellular space] ⇌ H+ [cytosol] + Calcium [extracellular space]
   Genes: WP_075397286.1

5. Cadmium transport out via ABC system, EC 3.6.3.46
   ATP [cytosol] + Cadmium [cytosol] + H2O [cytosol] → ADP [cytosol] + H+ [cytosol] + Phosphate [cytosol] + Cadmium [extracellular space]
   Genes: WP_075397288.1 or WP_075397490.1

6. Cadminum transport out via antiport
   Cadmium [cytosol] + H+ [extracellular space] + Potassium [extracellular space] → H+ [cytosol] + Potassium [cytosol] + Cadmium [extracellular space]
   Genes: WP_075397485.1

7. Cobalt transport via ABC system
   ATP [cytosol] + H2O [cytosol] + Co2+ [extracellular space] → ADP [cytosol] + Co2+ [cytosol] + H+ [cytosol] + Phosphate [cytosol]
   Genes: (WP_075397833.1 and WP_075397834.1 and WP_075397835.1) or (WP_075398996.1 and WP_075398997.1 and WP_083632406.1)

8. Copper export via ATPase, EC 3.6.3.4
   ATP [cytosol] + Cu2+ [cytosol] + H2O [cytosol] → ADP [cytosol] + H+ [cytosol] + Phosphate [cytosol] + Cu2+ [extracellular space]
   Genes: WP_075398411.1

9. Cys Gly transport in via symport
   Cys-Gly [extracellular space] + H+ [extracellular space] → Cys-Gly [cytosol] + H+ [cytosol]

10. Cytidine transport in via proton symport
   Cytidine [extracellular space] + H+ [extracellular space] → Cytidine [cytosol] + H+ [cytosol]
   Genes: WP_075398589.1

11. D-alanine transport via proton symport
   D-Alanine [extracellular space] + H+ [extracellular space] ⇌ D-Alanine [cytosol] + H+ [cytosol]
   Genes: WP_075397290.1

12. D-serine transport via proton symport
   H+ [extracellular space] + D-Serine [extracellular space] ⇌ H+ [cytosol] + D-Serine [cytosol]
   Genes: WP_075397290.1

13. Iron (II) transport via ABC system
   ATP [cytosol] + H2O [cytosol] + Fe2+ [extracellular space] → ADP [cytosol] + Fe2+ [cytosol] + H+ [cytosol] + Phosphate [cytosol]
   Genes: WP_075397772.1 or WP_075398640.1

14. Ferric iron uptake, plasma membrane
   Fe3+ [extracellular space] → Fe3+ [cytosol]
   Genes: WP_075398467.1 and WP_075398468.1 and WP_083632354.1

15. Iron  III  dicitrate transport via ABC system
   ATP [cytosol] + H2O [cytosol] + 2 Citrate [extracellular space] + Fe3+ [extracellular space] → ADP [cytosol] + 2 Citrate [cytosol] + Fe3+ [cytosol] + H+ [cytosol] + Phosphate [cytosol]
   Genes: WP_075398355.1 and WP_075398358.1 and WP_083632345.1

16. Formate transport in via proton symport
   Formate [extracellular space] + H+ [extracellular space] → Formate [cytosol] + H+ [cytosol]
   Genes: WP_075396742.1

17. D-fructose transport via PEP:Pyr PTS
   Phosphoenolpyruvate [cytosol] + D-Fructose [extracellular space] → D-Fructose 1-phosphate [cytosol] + Pyruvate [cytosol]
   Genes: WP_075397761.1 or (WP_075397761.1 and WP_075398575.1 and WP_075398576.1)

18. Fumarate reversible transport via symport
   Fumarate [extracellular space] + H+ [extracellular space] ⇌ Fumarate [cytosol] + H+ [cytosol]
   Genes: WP_075399711.1

19. Galactitol transport via PEP:Pyr PTS
   Phosphoenolpyruvate [cytosol] + Galactitol [extracellular space] → Galactitol 1-phosphate [cytosol] + Pyruvate [cytosol]

20. D-glucosamine transport via PEP:Pyr PTS
   Phosphoenolpyruvate [cytosol] + D-Glucosamine [extracellular space] → D-Glucosamine 6-phosphate [cytosol] + Pyruvate [cytosol]
   Genes: WP_075398575.1 and WP_075398576.1 and WP_075399397.1

21. D gluconate transport via proton symport
   H+ [extracellular space] + D Gluconate [extracellular space] → H+ [cytosol] + D Gluconate [cytosol]

22. D-glucose transport via PEP:Pyr PTS
   Phosphoenolpyruvate [cytosol] + D-Glucose [extracellular space] → D-Glucose 6-phosphate [cytosol] + Pyruvate [cytosol]
   Genes: WP_075397996.1 and WP_075398575.1 and WP_075398576.1

23. L-glutamate transport via ABC system, EC 3.6.3.21
   ATP [cytosol] + H2O [cytosol] + L-Glutamate [extracellular space] → ADP [cytosol] + L-Glutamate [cytosol] + H+ [cytosol] + Phosphate [cytosol]
   Genes: WP_075398986.1 and WP_075398987.1

24. L glutamate transport via proton symport  reversible
   L-Glutamate [extracellular space] + H+ [extracellular space] ⇌ L-Glutamate [cytosol] + H+ [cytosol]
   Genes: WP_075397090.1 or WP_075398800.1

25. Na+/glutamate symport
   L-Glutamate [extracellular space] + Sodium [extracellular space] → L-Glutamate [cytosol] + Sodium [cytosol]
   Genes: WP_075398800.1

26. Glycine betaine transport via proton symport, reversible
   Glycine betaine [extracellular space] + H+ [extracellular space] ⇌ Glycine betaine [cytosol] + H+ [cytosol]
   Genes: WP_075398060.1

27. Hydrogen transport
   H2 [cytosol] ⇌ H2 [extracellular space]

28. Hexadecanoate transport via proton symport
   H+ [periplasm] + Hexadecanoate (n-C16:0) [periplasm] → H+ [cytosol] + Hexadecanoate (n-C16:0) [cytosol]
   Genes: WP_075396990.1

29. Hexanesulfonate transport via ABC system
   ATP [cytosol] + H2O [cytosol] + Hexanesulfonate [extracellular space] → ADP [cytosol] + H+ [cytosol] + Phosphate [cytosol] + Hexanesulfonate [cytosol]
   Genes: WP_075396749.1 and WP_075398479.1 and WP_075399427.1

30. Mercury transport
   Hg2+ [extracellular space] ⇌ Hg2+ [cytosol]
   Genes: WP_075398410.1

31. Ydroxyphenylacetate transport in via proton symporter
   H+ [extracellular space] + 4-Hydroxyphenylacetate [extracellular space] ⇌ H+ [cytosol] + 4-Hydroxyphenylacetate [cytosol]

32. Potassium transport via uniport (facilitated diffusion)
   Potassium [extracellular space] → Potassium [cytosol]
   Genes: WP_083632483.1

33. L lysine transport out via proton antiport reversible
   L-Lysine [cytosol] + H+ [extracellular space] → H+ [cytosol] + L-Lysine [extracellular space]
   Genes: WP_075398535.1

34. L malate reversible transport via proton symport
   H+ [extracellular space] + L-Malate [extracellular space] ⇌ H+ [cytosol] + L-Malate [cytosol]
   Genes: WP_075399711.1

35. Maltose transport via ABC system, EC 3.6.3.19
   ATP [cytosol] + H2O [cytosol] + Maltose [extracellular space] → ADP [cytosol] + H+ [cytosol] + Maltose [cytosol] + Phosphate [cytosol]

36. L-methionine transport via ABC system
   ATP [cytosol] + H2O [cytosol] + L-Methionine [extracellular space] → ADP [cytosol] + H+ [cytosol] + L-Methionine [cytosol] + Phosphate [cytosol]
   Genes: WP_075398372.1 and WP_075398373.1 and WP_075398390.1

37. L methionine S oxide transport via ABC system
   ATP [cytosol] + H2O [cytosol] + L Methionine S oxide [extracellular space] → ADP [cytosol] + H+ [cytosol] + Phosphate [cytosol] + L Methionine S oxide [cytosol]
   Genes: WP_075398372.1 and WP_075398373.1 and WP_075398390.1

38. L methionine R oxide transport via ABC system
   ATP [cytosol] + H2O [cytosol] + L methionine R oxide [extracellular space] → ADP [cytosol] + H+ [cytosol] + Phosphate [cytosol] + L methionine R oxide [cytosol]
   Genes: WP_075398372.1 and WP_075398373.1 and WP_075398390.1

39. Magnesium transport in/out via permease (no H+)
   Magnesium [extracellular space] → Magnesium [cytosol]
   Genes: WP_075399131.1 or WP_075399152.1 or WP_075399317.1

40. Manganese transport via ABC system, EC 3.6.3.35
   ATP [cytosol] + H2O [cytosol] + Mn2+ [extracellular space] → ADP [cytosol] + H+ [cytosol] + Mn2+ [cytosol] + Phosphate [cytosol]
   Genes: WP_075399375.1 or (WP_075397666.1 and WP_075397818.1)

41. Mannitol transport via PEP:Pyr PTS
   Phosphoenolpyruvate [cytosol] + D-Mannitol [extracellular space] → D-Mannitol 1-phosphate [cytosol] + Pyruvate [cytosol]
   Genes: WP_075397911.1 and WP_075398575.1 and WP_075398576.1

42. Methanesulfonate transport via ABC system
   ATP [cytosol] + H2O [cytosol] + Methanesulfonate [extracellular space] → ADP [cytosol] + H+ [cytosol] + Methanesulfonate [cytosol] + Phosphate [cytosol]
   Genes: WP_075396749.1 and WP_075398479.1 and WP_075399427.1

43. Ammonia ireversible transport (periplasm)
   H+ [periplasm] + Ammonium [periplasm] → H+ [cytosol] + Ammonium [cytosol]
   Genes: WP_075396703.1

44. Nickel transport via ABC system, EC 3.6.3.24
   ATP [cytosol] + H2O [cytosol] + Nickel [extracellular space] → ADP [cytosol] + H+ [cytosol] + Nickel [cytosol] + Phosphate [cytosol]

45. O-antigen unit (O5) translocase
   H+ [periplasm] + Undecaprenyl diphosphate galactose-rhamnose-mannose-abequose-acetyl [cytosol] → H+ [cytosol] + Undecaprenyl diphosphate galactose-rhamnose-mannose-abequose-acetyl [periplasm]

46. O-antigen unit (O5) translocase
   Undecaprenyl diphosphate galactose-rhamnose-mannose-abequose-acetyl [periplasm] → Undecaprenyl diphosphate galactose-rhamnose-mannose-abequose-acetyl [extracellular space]

47. Octadecenoate transport via proton symport
   H+ [periplasm] + Octadecenoate (n-C18:1) [periplasm] → H+ [cytosol] + Octadecenoate (n-C18:1) [cytosol]

48. Ornithine transport in via proton symport
   H+ [extracellular space] + L Ornithine [extracellular space] → H+ [cytosol] + L Ornithine [cytosol]
   Genes: WP_075396747.1

49. Phosphate transport via ABC system, EC 3.6.3.27
   ATP [cytosol] + H2O [cytosol] + Phosphate [extracellular space] → ADP [cytosol] + H+ [cytosol] + 2 Phosphate [cytosol]
   Genes: WP_075397656.1 and WP_075397657.1 and WP_075397658.1 and WP_075397659.1

50. Phosphate transport in/out via three Na+ symporter
   3 Sodium [extracellular space] + Phosphate [extracellular space] → 3 Sodium [cytosol] + Phosphate [cytosol]
   Genes: WP_075397662.1

51. Raffinose transport in via proton symport
   H+ [extracellular space] + Raffinose [extracellular space] → H+ [cytosol] + Raffinose [cytosol]

52. Sulfate transport in via proton symport
   H+ [extracellular space] + Sulfate [extracellular space] → H+ [cytosol] + Sulfate [cytosol]
   Genes: WP_075399707.1

53. Sulfur diffusion
   Sulfur [extracellular space] ⇌ Sulfur [cytosol]
   Genes: none (spontaneous)

54. Sucrose transport via PEP:Pyr PTS
   Phosphoenolpyruvate [cytosol] + Sucrose [extracellular space] → Pyruvate [cytosol] + Sucrose 6-phosphate [cytosol]
   Genes: WP_075398850.1

55. Tartrate/succinate antiporter
   Succinate [cytosol] + L-tartrate [extracellular space] ⇌ L-tartrate [cytosol] + Succinate [extracellular space]

56. Taurine transport via ABC system, EC 3.6.3.36
   ATP [cytosol] + H2O [cytosol] + Taurine [extracellular space] → ADP [cytosol] + H+ [cytosol] + Phosphate [cytosol] + Taurine [cytosol]
   Genes: WP_075396749.1 and WP_075398479.1 and WP_075399427.1

57. Thymidine transport in via proton symport
   H+ [extracellular space] + Thymidine [extracellular space] → H+ [cytosol] + Thymidine [cytosol]
   Genes: WP_075398589.1

58. Trehalose transport via PEP:Pyr PTS, EC 2.7.1.69
   Phosphoenolpyruvate [cytosol] + Trehalose [extracellular space] → Pyruvate [cytosol] + Alpha,alpha'-Trehalose 6-phosphate [cytosol]
   Genes: WP_075398568.1 and WP_075398575.1 and WP_075398576.1

59. Uracil transport in via proton symport
   H+ [extracellular space] + Uracil [extracellular space] → H+ [cytosol] + Uracil [cytosol]
   Genes: WP_075396896.1 or WP_075397398.1

60. Xanthine transport in via proton symport
   H+ [extracellular space] + Xanthine [extracellular space] → H+ [cytosol] + Xanthine [cytosol]
   Genes: WP_075399601.1

61. Zinc transport out via antiport
   Zinc [cytosol] + H+ [extracellular space] + Potassium [extracellular space] → H+ [cytosol] + Potassium [cytosol] + Zinc [extracellular space]
   Genes: WP_075397485.1

62. Zinc transport via ABC system, EC 3.6.3.5
   ATP [cytosol] + H2O [cytosol] + Zinc [extracellular space] → ADP [cytosol] + H+ [cytosol] + Phosphate [cytosol] + Zinc [cytosol]
   Genes: WP_075399375.1 or (WP_075397666.1 and WP_075397818.1)

Genes: WP_075396749.1, WP_075398479.1, WP_075399427.1, WP_075397286.1, WP_075397288.1, WP_075397490.1, WP_075397485.1, WP_075397833.1, WP_075397834.1, WP_075397835.1, WP_075398996.1, WP_075398997.1, WP_083632406.1, WP_075398411.1, WP_075398589.1, WP_075397290.1, WP_075397772.1, WP_075398640.1, WP_075398467.1, WP_075398468.1, WP_083632354.1, WP_075398355.1, WP_075398358.1, WP_083632345.1, WP_075396742.1, WP_075397761.1, WP_075398575.1, WP_075398576.1, WP_075399711.1, WP_075399397.1, WP_075397996.1, WP_075398986.1, WP_075398987.1, WP_075397090.1, WP_075398800.1, WP_075398060.1, WP_075396990.1, WP_075398410.1, WP_083632483.1, WP_075398535.1, WP_075398372.1, WP_075398373.1, WP_075398390.1, WP_075399131.1, WP_075399152.1, WP_075399317.1, WP_075399375.1, WP_075397666.1, WP_075397818.1, WP_075397911.1, WP_075396703.1, WP_075396747.1, WP_075397656.1, WP_075397657.1, WP_075397658.1, WP_075397659.1, WP_075397662.1, WP_075399707.1, WP_075398850.1, WP_075398568.1, WP_075396896.1, WP_075397398.1, WP_075399601.1

Subsystem: Transport